One subsystem of EMBL GEMs Oceanibacterium hippocampi CECT 7691, a genome-scale metabolic model of Oceanibacterium hippocampi CECT 7691: 11 reactions and 15 genes.
The model file names no subsystems; reactions are grouped by the subsystem or pathway that their identifiers have in BiGG, VMH, KEGG or MetaCyc, so a group may be only a fragment of its pathway.

1. Cytochrome oxidase bd (ubiquinol-8: 2 protons) (periplasm)
   2 H+ [cytosol] + 0.5 O2 [cytosol] + Ubiquinol-8 [cytosol] -> H2O [cytosol] + Ubiquinone-8 [cytosol] + 2 H+ [periplasm]
   Genes: WP_085885209.1 and WP_085885440.1

2. Glycerol-3-phosphate dehydrogenase (ubiquinone-8)
   Glycerol 3-phosphate + Ubiquinone-8 -> Dihydroxyacetone phosphate + Ubiquinol-8  (cytosol)
   Genes: WP_085882175.1

3. Glucose dehydrogenase (ubiquinone-8 as acceptor) (periplasm)
   Ubiquinone-8 [cytosol] + D-Glucose [periplasm] + H2O [periplasm] -> Ubiquinol-8 [cytosol] + D-Gluconate [periplasm] + H+ [periplasm]
   Genes: WP_085882375.1

4. L-Lactate dehydrogenase (ubiquinone), EC 1.1.2.3
   L-Lactate + Ubiquinone-8 -> Pyruvate + Ubiquinol-8  (cytosol)
   Genes: WP_085881859.1 and WP_085881860.1 and WP_085881861.1

5. L-Lactate dehydrogenase (menaquinone), EC 1.1.2.3
   L-Lactate + Menaquinone 8 -> Menaquinol 8 + Pyruvate  (cytosol)
   Genes: WP_085881859.1 and WP_085881860.1 and WP_085881861.1

6. NADPH Quinone Reductase (Ubiquinone-8)
   H+ + Nicotinamide adenine dinucleotide phosphate - reduced + Ubiquinone-8 -> Nicotinamide adenine dinucleotide phosphate + Ubiquinol-8  (cytosol)
   Genes: WP_085881844.1

7. NAD transhydrogenase, EC 1.6.1.3
   Nicotinamide adenine dinucleotide + Nicotinamide adenine dinucleotide phosphate - reduced -> Nicotinamide adenine dinucleotide - reduced + Nicotinamide adenine dinucleotide phosphate  (cytosol)
   Genes: WP_085882633.1 and WP_085882635.1

8. QRr
   H+ + Nicotinamide adenine dinucleotide phosphate - reduced + Ubiquinone -> Nicotinamide adenine dinucleotide phosphate + Ubiquinol  (cytosol)
   Genes: WP_085885161.1

9. NAD(P) transhydrogenase, EC 1.6.1.1
   Nicotinamide adenine dinucleotide - reduced [cytosol] + Nicotinamide adenine dinucleotide phosphate [cytosol] + 2 H+ [extracellular space] -> 2 H+ [cytosol] + Nicotinamide adenine dinucleotide [cytosol] + Nicotinamide adenine dinucleotide phosphate - reduced [cytosol]
   Genes: WP_085882633.1 and WP_085882635.1

10. NAD(P) transhydrogenase (periplasm), EC 1.6.1.1
   Nicotinamide adenine dinucleotide - reduced [cytosol] + Nicotinamide adenine dinucleotide phosphate [cytosol] + 2 H+ [periplasm] -> 2 H+ [cytosol] + Nicotinamide adenine dinucleotide [cytosol] + Nicotinamide adenine dinucleotide phosphate - reduced [cytosol]
   Genes: WP_085882633.1 and WP_085882635.1

11. Thioredoxin reductase (NADPH), EC 1.8.1.9
   H+ + Nicotinamide adenine dinucleotide phosphate - reduced + Oxidized thioredoxin -> Nicotinamide adenine dinucleotide phosphate + Reduced thioredoxin  (cytosol)
   Genes: WP_085881680.1 or WP_085883489.1 or WP_085885038.1 or (WP_085881680.1 and WP_085885038.1) or (WP_085883464.1 and WP_085885038.1)

Subsystem: Oxidative Phosphorylation